Organism: Brachypodium distachyon
Source: MapMan bin assignment (PLAZA 5.0)

Genes assigned to this bin (2):
- Bradi4g45300
- LOC100836738 (protein TONNEAU 1a)

MapMan bin: Cell cycle organisation > cytokinesis > preprophase microtubule organization > TON1-TRM-PP2A (TTP) preprophase band formation complex > component TON1
Identifier: 13.4.1.2.1
Parent bin: Cell cycle organisation > cytokinesis > preprophase microtubule organization > TON1-TRM-PP2A (TTP) preprophase band formation complex
